AALP_AA5G134100 targets
Arabis alpina, PlantRegMap

Method: promoter motif matches that lie in conserved elements or pass the FunTFBS conservation filter

Targets with a functional binding site (FunTFBS) (7):
AALP_AA3G286900, AALP_AA3G368000, AALP_AA4G234000, AALP_AA6G115900, AALP_AA7G236100, AALP_AA8G096000, AALP_AA8G112600

Targets with a motif in a conserved element (60):
AALP_AA1G019400, AALP_AA1G061400, AALP_AA1G074600, AALP_AA1G169000, AALP_AA1G172200, AALP_AA1G184600, AALP_AA1G184700, AALP_AA1G184900, AALP_AA1G200100, AALP_AA1G218200, AALP_AA1G270100, AALP_AA1G270200, AALP_AA2G045100, AALP_AA2G153800, AALP_AA2G167800, AALP_AA2G187400, AALP_AA2G262400, AALP_AA3G086200, AALP_AA3G130200, AALP_AA3G165600, AALP_AA3G215200, AALP_AA3G215300, AALP_AA3G230700, AALP_AA4G013700, AALP_AA4G057300,
AALP_AA4G063300, AALP_AA4G110700, AALP_AA4G198800, AALP_AA4G236500, AALP_AA4G243100, AALP_AA4G255600, AALP_AA5G000500, AALP_AA5G018400, AALP_AA5G064700, AALP_AA5G070600, AALP_AA5G124300, AALP_AA5G242600, AALP_AA5G246400, AALP_AA6G188200, AALP_AA6G251500, AALP_AA6G255200, AALP_AA6G306600, AALP_AA7G026800, AALP_AA7G051200, AALP_AA7G100100, AALP_AA7G135600, AALP_AA7G163100, AALP_AA7G242100, AALP_AA8G026700, AALP_AA8G076400,
AALP_AA8G161800, AALP_AA8G298600, AALP_AA8G399000, AALP_AA8G432900, AALP_AA8G433000, AALP_AA8G440400, AALP_AA8G486400, AALP_AA8G487500, AALP_AAs65178U000300, AALP_AAs74153U000100
